Peptidoglycan biosynthesis in Pseudonocardia bannensis

Class: Cell wall biogenesis. Proteins placed by automatic annotation (unreviewed entries).

Member: D-alanine--D-alanine ligase (EC 6.3.2.4). Genes: ddl (HF519_08000, A0A848DFW9), ddl (HF519_09320, A0A848DGK7)
  2 D-alanine + ATP = D-alanyl-D-alanine + ADP + phosphate + H(+) [RHEA:11224]
Member: UDP-N-acetylmuramate dehydrogenase (EC 1.3.1.98). Genes: murB (HF519_17405, A0A848DKR9)
  UDP-N-acetyl-alpha-D-muramate + NADP(+) = UDP-N-acetyl-3-O-(1-carboxyvinyl)-alpha-D-glucosamine + NADPH + H(+) [RHEA:12248]
Member: glutamate racemase (EC 5.1.1.3). Genes: murI (HF519_14930, A0A848DK89)
  L-glutamate = D-glutamate [RHEA:12813]
Member: UDP-N-acetylmuramoyl-L-alanine--D-glutamate ligase (EC 6.3.2.9). Genes: murD (HF519_17725, A0A848DKV7)
  UDP-N-acetyl-alpha-D-muramoyl-L-alanine + D-glutamate + ATP = UDP-N-acetyl-alpha-D-muramoyl-L-alanyl-D-glutamate + ADP + phosphate + H(+) [RHEA:16429]
Member: UDP-N-acetylglucosamine 1-carboxyvinyltransferase (EC 2.5.1.7). Genes: murA (HF519_11320, A0A848DHK2)
  phosphoenolpyruvate + UDP-N-acetyl-alpha-D-glucosamine = UDP-N-acetyl-3-O-(1-carboxyvinyl)-alpha-D-glucosamine + phosphate [RHEA:18681]
Member: UDP-N-acetylmuramate--L-alanine ligase (EC 6.3.2.8). Genes: murC (HF519_17710, A0A848DKX3)
  UDP-N-acetyl-alpha-D-muramate + L-alanine + ATP = UDP-N-acetyl-alpha-D-muramoyl-L-alanine + ADP + phosphate + H(+) [RHEA:23372]
Member: UDP-N-acetylmuramoyl-L-alanyl-D-glutamate--2,6-diaminopimelate ligase (EC 6.3.2.13). Genes: murE (HF519_17740, A0A848DLG3)
  UDP-N-acetyl-alpha-D-muramoyl-L-alanyl-D-glutamate + meso-2,6-diaminopimelate + ATP = UDP-N-acetyl-alpha-D-muramoyl-L-alanyl-gamma-D-glutamyl-meso-2,6-diaminopimelate + ADP + phosphate + H(+) [RHEA:23676]
Member: UDP-N-acetylmuramoyl-tripeptide--D-alanyl-D-alanine ligase (EC 6.3.2.10). Genes: murF (HF519_17735, A0A848DL06)
  D-alanyl-D-alanine + UDP-N-acetyl-alpha-D-muramoyl-L-alanyl-gamma-D-glutamyl-meso-2,6-diaminopimelate + ATP = UDP-N-acetyl-alpha-D-muramoyl-L-alanyl-gamma-D-glutamyl-meso-2,6-diaminopimeloyl-D-alanyl-D-alanine + ADP + phosphate + H(+) [RHEA:28374]
Member: phospho-N-acetylmuramoyl-pentapeptide-transferase (EC 2.7.8.13). Genes: mraY (HF519_17730, A0A848DLR6)
  UDP-N-acetyl-alpha-D-muramoyl-L-alanyl-gamma-D-glutamyl-meso-2,6-diaminopimeloyl-D-alanyl-D-alanine + di-trans,octa-cis-undecaprenyl phosphate = di-trans,octa-cis-undecaprenyl diphospho-N-acetyl-alpha-D-muramoyl-L-alanyl-D-glutamyl-meso-2,6-diaminopimeloyl-D-alanyl-D-alanine + UMP [RHEA:28386]
Member: undecaprenyldiphospho-muramoylpentapeptide beta-N-acetylglucosaminyltransferase (EC 2.4.1.227). Genes: murG (HF519_17715, A0A848DL08)
  di-trans,octa-cis-undecaprenyl diphospho-N-acetyl-alpha-D-muramoyl-L-alanyl-D-glutamyl-meso-2,6-diaminopimeloyl-D-alanyl-D-alanine + UDP-N-acetyl-alpha-D-glucosamine = di-trans,octa-cis-undecaprenyl diphospho-[N-acetyl-alpha-D-glucosaminyl-(1->4)]-N-acetyl-alpha-D-muramoyl-L-alanyl-D-glutamyl-meso-2,6-diaminopimeloyl-D-alanyl-D-alanine + UDP + H(+) [RHEA:31227]
Other members. Genes: HF519_02615 (A0A848DD32), HF519_08050 (A0A848DFX9), HF519_11600 (A0A848DI32), HF519_17395 (A0A848DL80), HF519_17400 (A0A848DLD4), HF519_27280 (A0A848DRQ9), HF519_28945 (A0A848DSN7)
